D-glucarate degradation in Vreelandella arcis

Class: Carbohydrate acid metabolism. Proteins placed by automatic annotation (unreviewed entries).

Sub-pathway: 2,5-dioxopentanoate from D-glucarate
Step 2 of 2: 5-dehydro-4-deoxyglucarate dehydratase (EC 4.2.1.41). Genes: SAMN04487951_1173 (A0A1H0HV70)
  5-dehydro-4-deoxy-D-glucarate + H(+) = 2,5-dioxopentanoate + CO2 + H2O [RHEA:24608]
